Organism: Brassica rapa
Source: MapMan bin assignment (PLAZA 5.0)

Genes assigned to this bin (2):
- BraA01t01475Z
- BraA03t14559Z

MapMan bin: Carbohydrate metabolism > trehalose metabolism > trehalase
Identifier: 3.3.3
Parent bin: Carbohydrate metabolism > trehalose metabolism
